Tricarboxylate transport protein (Tricarboxylate transport protein, mitochondrial, Slc25a1, UniProt Q498T8)

Organism: Rattus norvegicus

Function:
Involved in citrate-H(+)/malate exchange. Important for the bioenergetics of hepatic cells as it provides a carbon source for fatty acid and sterol biosyntheses, and NAD(+) for the glycolytic pathway.

Transport:
Citrate: Mitochondrial Inner Membrane => Mitochondrial Outer Membrane (Active); transporter in Mitochondrial membrane